CHD3, CHD4, CHD5 subfamily

Organism: Rattus norvegicus
Source: Reactome R-RNO-9943965

Inferred computationally, by protein orthology, from the curated human pathway; names of forms and residue numbers follow that pathway's proteins.

References, PMID: 39221830, 35798615, 27235397, 32251276, 34725129

Parent pathway: CHD chromatin remodelers
Sub-pathways:
- NuRD complex assembly
- ChAHP complex assembly

Participating genes (sub-pathways included) (59): A0A8I5ZMW5, A0A8I5ZYY0, A0A8I6A7P3, A0A8I6AFW8, A0A8I6AGQ8, Adnp, B5DFB2, Cbx1, Cbx3, Cdk2ap1, Chd3, Chd4, Chd5, D3ZJ08, D3ZXP3, D4A033, Gatad2a, Gatad2b, H2ab2, H2ac1, H2ac10, H2ac18, H2ac4, H2aj, H2az2, H2bc1, H2bc4, H2bcl1, H3c10, H3f3b, H4c2, Hdac1, Hdac2, Hist1h2ai, Hist1h2bq, Hist3h2ba, Ikzf1, Ikzf3, M0RBQ5, Mbd2, Mbd3, Mbd3l1, Mbd3l2, Mta1, Mta2, Mta3, Nr2c2, Nr2f2, Phf6, Pwwp2a, Rbbp7, Sumo1, Tcf19, Ube2i, Zfp532, Zfp592, Zfp687, Zfp827, Zmynd8